AMP biosynthesis via de novo pathway in Alcanivorax nanhaiticus

Class: Purine metabolism. Proteins placed by automatic annotation (unreviewed entries).

Sub-pathway: AMP from IMP
Step 1 of 2: adenylosuccinate synthase (EC 6.3.4.4). Genes: purA (Y5S_02340, A0A095UP38)
  IMP + L-aspartate + GTP = N(6)-(1,2-dicarboxyethyl)-AMP + GDP + phosphate + 2 H(+) [RHEA:15753]
Step 2 of 2: adenylosuccinate lyase (EC 4.3.2.2). Genes: Y5S_01123 (A0A095SNG4)
  N(6)-(1,2-dicarboxyethyl)-AMP = fumarate + AMP [RHEA:16853]
  (2S)-2-[5-amino-1-(5-phospho-beta-D-ribosyl)imidazole-4-carboxamido]succinate = 5-amino-1-(5-phospho-beta-D-ribosyl)imidazole-4-carboxamide + fumarate [RHEA:23920]
